One subsystem of Path2Models BMID000000141973, a genome-scale metabolic model of Rickettsia parkeri (strain Portsmouth): 3 reactions and 1 gene.
The model assigns no subsystems; reactions are grouped by the KEGG pathway of their KEGG reaction, so a group may be only a fragment of its pathway. Arrows are two-way because the pipeline did not curate directions.

reaction | equation | compartment | EC | gene rule | PMID
1D-myo-Inositol 3-phosphate phosphohydrolase | H2O + 1D-myo-inositol 3-phosphate(2-) ⇌ myo-inositol + phosphate | intracellular | 3.1.3.25 | MC1_01815 | -
1D-myo-Inositol 4-phosphate phosphohydrolase | H2O + 1D-myo-inositol 4-phosphate(2-) ⇌ myo-inositol + phosphate | intracellular | 3.1.3.25 | MC1_01815 | -
1D-myo-Inositol 1-phosphate phosphohydrolase | H2O + 1D-myo-inositol 1-phosphate(2-) ⇌ myo-inositol + phosphate | intracellular | 3.1.3.25 | MC1_01815 | -

Subsystem: Inositol phosphate metabolism